# Nucleotide metabolism > purines > catabolism

Organism: Panicum hallii
Source: MapMan bin assignment (PLAZA 5.0)

Nucleotide metabolism > purines > catabolism > 5'-nucleotidase (1):
Pahal.9G069200

Nucleotide metabolism > purines > catabolism > ureidoglycolate amidohydrolase (1):
- Pahal.3G485800

Nucleotide metabolism > purines > catabolism > guanosine deaminase (GSDA) (3):
Pahal.2G079700, Pahal.2G079800, Pahal.9G023700

Nucleotide metabolism > purines > catabolism > NSH1-NSH2 nucleoside hydrolase heterodimer (4):
- Pahal.2G131300
- Pahal.6G301900
- Pahal.5G435350
- Pahal.5G435400

Nucleotide metabolism > purines > catabolism > xanthine dehydrogenase (XDH) (1):
Pahal.9G415300

Nucleotide metabolism > purines > catabolism > urate oxidase (UOX) (1):
Pahal.5G079100

Nucleotide metabolism > purines > catabolism > S-allantoin synthase (TTL) (1):
Pahal.9G442700

Nucleotide metabolism > purines > catabolism > allantoinase (1):
Pahal.7G340600

Nucleotide metabolism > purines > catabolism > allantoate amidohydrolase (AAH) (1):
- Pahal.4G052700

Nucleotide metabolism > purines > catabolism > ureidoglycine aminohydrolase (1):
- Pahal.2G380500

Identifier: 6.1.5
Parent bin: Nucleotide metabolism > purines
Child terms with annotated genes: Nucleotide metabolism > purines > catabolism > 5'-nucleotidase (1); Nucleotide metabolism > purines > catabolism > ureidoglycolate amidohydrolase (1); Nucleotide metabolism > purines > catabolism > guanosine deaminase (GSDA) (3); Nucleotide metabolism > purines > catabolism > NSH1-NSH2 nucleoside hydrolase heterodimer (4); Nucleotide metabolism > purines > catabolism > xanthine dehydrogenase (XDH) (1); Nucleotide metabolism > purines > catabolism > urate oxidase (UOX) (1); Nucleotide metabolism > purines > catabolism > S-allantoin synthase (TTL) (1); Nucleotide metabolism > purines > catabolism > allantoinase (1); Nucleotide metabolism > purines > catabolism > allantoate amidohydrolase (AAH) (1); Nucleotide metabolism > purines > catabolism > ureidoglycine aminohydrolase (1)
